L-arginine biosynthesis in Fusarium oxysporum f. sp. raphani 54005

Class: Amino-acid biosynthesis. Proteins placed by automatic annotation (unreviewed entries).

Sub-pathway: L-arginine from L-ornithine and carbamoyl phosphate
Step 3 of 3: argininosuccinate lyase (EC 4.3.2.1). Genes: FOQG_00760 (X0D1W4)
  2-(N(omega)-L-arginino)succinate = fumarate + L-arginine [RHEA:24020]

Sub-pathway: N(2)-acetyl-L-ornithine from L-glutamate
Step 1 of 4: amino-acid N-acetyltransferase (EC 2.3.1.1). Genes: FOQG_06347 (X0DAM9)
  L-glutamate + acetyl-CoA = N-acetyl-L-glutamate + CoA + H(+) [RHEA:24292]
Step 1 of 4: amino-acid N-acetyltransferase (EC 2.3.1.1); glutamate N-acetyltransferase (EC 2.3.1.35). Genes: FOQG_02422 (X0CSH6)
  L-glutamate + acetyl-CoA = N-acetyl-L-glutamate + CoA + H(+) [RHEA:24292]
  N(2)-acetyl-L-ornithine + L-glutamate = N-acetyl-L-glutamate + L-ornithine [RHEA:15349]
Step 2 of 4: acetylglutamate kinase (EC 2.7.2.8). Genes: FOQG_01467 (X0D4V9)
  N-acetyl-L-glutamate + ATP = N-acetyl-L-glutamyl 5-phosphate + ADP [RHEA:14629]

Not placed at a step:
Other members. Genes: FOQG_12058 (X0BPG2), FOQG_04893 (X0CRY2), FOQG_10506 (X0CSB9), FOQG_02427 (X0D0N0), FOQG_00760 (X0E398)
